Prephenate biosynthesis in Desulfurobacterium atlanticum

Class: Metabolic intermediate biosynthesis. Proteins placed by automatic annotation (unreviewed entries).

Sub-pathway: prephenate from chorismate
Step 1 of 1: chorismate mutase (EC 5.4.99.5); prephenate dehydratase (EC 4.2.1.51). Genes: SAMN06265340_1119 (A0A238ZRH1)
  chorismate = prephenate [RHEA:13897]
  prephenate + H(+) = 3-phenylpyruvate + CO2 + H2O [RHEA:21648]
